Organism: Acetomicrobium mobile DSM 13181. Proteins placed by automatic annotation (unreviewed entries).

Member: thymidylate synthase (FAD) (EC 2.1.1.148). Genes: thyX (Anamo_0651, I4BVJ3)
  dUMP + (6R)-5,10-methylene-5,6,7,8-tetrahydrofolate + NADPH + H(+) = dTMP + (6S)-5,6,7,8-tetrahydrofolate + NADP(+) [RHEA:29043]

Pathway: dTTP biosynthesis (pyrimidine metabolism) in Acetomicrobium mobile DSM 13181.
